Organism: Paraprevotella xylaniphila YIT 11841, genome GCF_900683745.1 (Bacteroidota); 1 of 12 orthologous groups of one pathway present.

- TadD, Flp/Tad pilus assembly pilotin TadD, contains TPR repeats (COG5010): E0E47_RS01730 (WP_008625209.1, 737 aa), E0E47_RS10035 (WP_008628285.1, 561 aa), E0E47_RS17020 (WP_130894268.1, 1114 aa)
Not found in this genome: CpaA (COG4960), CpaB (COG3745), CpaC (COG4964), CpaE (COG4963), CpaF (COG4962), Flp (COG3847), RcpB (COG6008), TadB (COG4965), TadC (COG2064), TadE (COG4961), TadF (COG6007)

Pathway or system: Flp/Tad pili.
